# Cell cycle organisation > cell cycle control > cyclin-dependent regulation > cyclin-dependent protein kinase complex > scaffolding component CKS

Organism: Citrus clementina
Source: MapMan bin assignment (PLAZA 5.0)

Genes assigned to this bin (1):
- LOC18033935 (cyclin-dependent kinases regulatory subunit 1)

Identifier: 13.1.1.2.8
Parent bin: Cell cycle organisation > cell cycle control > cyclin-dependent regulation > cyclin-dependent protein kinase complex
